Organism: Triticum dicoccoides
Source: MapMan bin assignment (PLAZA 5.0)

Genes assigned to this bin (2):
- LOC119345275 (bifunctional aspartate aminotransferase and glutamate/aspartate-prephenate aminotransferase-like)
- TRIDC1AG040260

MapMan bin: Amino acid metabolism > biosynthesis > shikimate family > phenylalanine and tyrosine > prephenate aminotransferase (PPA-AT)
Identifier: 4.1.5.2.2
Parent bin: Amino acid metabolism > biosynthesis > shikimate family > phenylalanine and tyrosine
